Pathway: Mismatch repair - Anabaenopsis elenkinii
KEGG pathway aee03430
Organism: Anabaenopsis elenkinii (Prokaryotes > Bacteria > Cyanobacteriota > Anabaenopsis)
Genes are placed on KEGG's reference pathway by orthology. The organism may not use every step.
Class: Genetic Information Processing > Replication and repair

[Genes]
  mutS (IM676_17710): DNA mismatch repair protein MutS [K03555]
  IM676_11840: endonuclease MutS2 [K07456]
  mutL (IM676_06765): DNA mismatch repair endonuclease MutL [K03572]
  mutL (IM676_06785): DNA mismatch repair endonuclease MutL [K03572]
  pcrA (IM676_03935): DNA helicase PcrA [K03657; EC 5.6.2.4]
  IM676_07430: ATP-dependent helicase [K03657; EC 5.6.2.4]
  recJ (IM676_12220): single-stranded-DNA-specific exonuclease RecJ [K07462; EC 3.1.-.-]
  IM676_16160: single-stranded DNA-binding protein [K03111]
  IM676_02700: trans-splicing intein-formed DNA polymerase III subunit alpha C-terminal partner DnaE-C [K02337; EC 2.7.7.7]
  IM676_05650: trans-splicing intein-formed DNA polymerase III subunit alpha C-terminal partner DnaE-C [K02337; EC 2.7.7.7]
  IM676_07220: DNA polymerase III subunit alpha [K02337; EC 2.7.7.7]
  IM676_17605: DNA polymerase III subunit beta [K02338; EC 2.7.7.7]
  IM676_13365: DNA polymerase III subunit gamma/tau [K02343; EC 2.7.7.7]
  holA (IM676_10660): DNA polymerase III subunit delta [K02340; EC 2.7.7.7]
  holB (IM676_05995): DNA polymerase III subunit delta' [K02341; EC 2.7.7.7]
  ligA (IM676_06170): NAD-dependent DNA ligase LigA [K01972; EC 6.5.1.2]
  IM676_04460: DNA adenine methylase [K06223; EC 2.1.1.72]
  IM676_04640: DNA adenine methylase [K06223; EC 2.1.1.72]
  IM676_18665: DNA adenine methylase [K06223; EC 2.1.1.72]
